Organism: Pacificispira spongiicola. Proteins placed by automatic annotation (unreviewed entries).

Sub-pathway: 5-phospho-alpha-D-ribose 1-diphosphate from D-ribose 5-phosphate (route I)
Step 1 of 1: ribose-phosphate diphosphokinase (EC 2.7.6.1). Genes: prs (HH303_14735, A0A7Y0E1Z8)
  D-ribose 5-phosphate + ATP = 5-phospho-alpha-D-ribose 1-diphosphate + AMP + H(+) [RHEA:15609]

Sub-pathway: 5-phospho-alpha-D-ribose 1-diphosphate from D-ribose 5-phosphate (route II)
Step 3 of 3: ribose 1,5-bisphosphate phosphokinase (EC 2.7.4.23). Genes: phnN (HH303_07015, A0A7Y0E0H7)
  alpha-D-ribose 1,5-bisphosphate + ATP = 5-phospho-alpha-D-ribose 1-diphosphate + ADP [RHEA:20109]

Pathway: 5-phospho-alpha-D-ribose 1-diphosphate biosynthesis (metabolic intermediate biosynthesis) in Pacificispira spongiicola.
